# Lipopolysaccharide biosynthesis - Bacteroides faecis
KEGG pathway bfe00540
Organism: Bacteroides faecis (Prokaryotes > Bacteria > Bacteroidota > Bacteroides)
Genes are placed on KEGG's reference pathway by orthology. The organism may not use every step.
Only part of this genome's gene assignments is listed here.
Class: Metabolism > Glycan biosynthesis and metabolism

[KDO2-lipid A biosynthesis, Raetz pathway, LpxL-LpxM type (module M00060, partly present)]
(1) UDP-N-acetyl-alpha-D-glucosamine => UDP-3-O-(3-hydroxytetradecanoyl)-N-acetylglucosamine. (3R)-3-Hydroxytetradecanoyl-[acyl-carrier protein] + UDP-N-acetyl-alpha-D-glucosamine <=> Acyl-carrier protein + UDP-3-O-(3-hydroxytetradecanoyl)-N-acetylglucosamine (R04567, EC 2.3.1.129). Catalysed by UDP-N-acetylglucosamine acyltransferase: lpxA (K6V30_09590).
(2) UDP-3-O-(3-hydroxytetradecanoyl)-N-acetylglucosamine => UDP-3-O-(3-hydroxytetradecanoyl)-D-glucosamine. UDP-3-O-(3-hydroxytetradecanoyl)-N-acetylglucosamine + H2O <=> UDP-3-O-(3-hydroxytetradecanoyl)-D-glucosamine + Acetate (R04587, EC 3.5.1.108). Catalysed by UDP-3-O-[3-hydroxymyristoyl] N-acetylglucosamine deacetylase / 3-hydroxyacyl-[acyl-carrier-protein] dehydratase: K6V30_09595.
(3) UDP-3-O-(3-hydroxytetradecanoyl)-D-glucosamine => UDP-2,3-bis(3-hydroxytetradecanoyl)glucosamine. UDP-3-O-(3-hydroxytetradecanoyl)-D-glucosamine + (3R)-3-Hydroxytetradecanoyl-[acyl-carrier protein] <=> UDP-2,3-bis(3-hydroxytetradecanoyl)glucosamine + Acyl-carrier protein (R04550, EC 2.3.1.191). Catalysed by UDP-3-O-[3-hydroxymyristoyl] glucosamine N-acyltransferase: lpxD (K6V30_09600).
(4) UDP-2,3-bis(3-hydroxytetradecanoyl)glucosamine => Lipid X. UDP-2,3-bis(3-hydroxytetradecanoyl)glucosamine + H2O <=> UMP + Lipid X (R04549, EC 3.6.1.54). Catalysed by UDP-2,3-diacylglucosamine hydrolase: K6V30_06870.
(5) UDP-2,3-bis(3-hydroxytetradecanoyl)glucosamine + Lipid X => Lipid A disaccharide. UDP-2,3-bis(3-hydroxytetradecanoyl)glucosamine + Lipid X <=> UDP + Lipid A disaccharide (R04606, EC 2.4.1.182). Catalysed by lipid-A-disaccharide synthase: lpxB (K6V30_08570).
(6) Lipid A disaccharide => 2,3,2'3'-Tetrakis(3-hydroxytetradecanoyl)-D-glucosaminyl-1,6-beta-D-glucosamine 1,4'-bisphosphate. ATP + Lipid A disaccharide <=> ADP + 2,3,2'3'-Tetrakis(3-hydroxytetradecanoyl)-D-glucosaminyl-1,6-beta-D-glucosamine 1,4'-bisphosphate (R04657, EC 2.7.1.130). Catalysed by tetraacyldisaccharide 4'-kinase: lpxK (K6V30_23145).
(7) 2,3,2'3'-Tetrakis(3-hydroxytetradecanoyl)-D-glucosaminyl-1,6-beta-D-glucosamine 1,4'-bisphosphate => 3-Deoxy-D-manno-octulosonyl-lipid IV(A). 2,3,2'3'-Tetrakis(3-hydroxytetradecanoyl)-D-glucosaminyl-1,6-beta-D-glucosamine 1,4'-bisphosphate + CMP-3-deoxy-D-manno-octulosonate <=> 3-Deoxy-D-manno-octulosonyl-lipid IV(A) + CMP (R04658, EC 2.4.99.12). Catalysed by 3-deoxy-D-manno-octulosonic-acid transferase: K6V30_02670.
(8) 3-Deoxy-D-manno-octulosonyl-lipid IV(A) => KDO2-lipid IVA. 3-Deoxy-D-manno-octulosonyl-lipid IV(A) + CMP-3-deoxy-D-manno-octulosonate <=> KDO2-lipid IVA + CMP (R05074, EC 2.4.99.13). Catalysed by 3-deoxy-D-manno-octulosonic-acid transferase: K6V30_02670.
(9) KDO2-lipid IVA => Lauroyl-KDO2-lipid IV(A). Dodecanoyl-[acyl-carrier protein] + KDO2-lipid IVA <=> Lauroyl-KDO2-lipid IV(A) + Acyl-carrier protein (R05146, EC 2.3.1.241). Catalysed by Kdo2-lipid IVA lauroyltransferase/acyltransferase: K6V30_00485.
(10) Lauroyl-KDO2-lipid IV(A) => KDO2-lipid A. Reaction R05075.

[Further reactions]
* Octadecanoyl-[acyl-carrier protein] + H. pylori KDO2-lipid IVA <=> Stearoyl-KDO2-lipid IVA + Acyl-carrier protein (R12193, EC 2.3.1.-). Catalysed by Kdo2-lipid IVA lauroyltransferase/acyltransferase: K6V30_00485.
* 3-Deoxy-D-manno-octulosonyl-lipid IV(A) + CMP-3-deoxy-D-manno-octulosonate <=> Di[3-deoxy-D-manno-octulosonyl]-lipid IV(A) + CMP (R06285, EC 2.4.99.13). Catalysed by 3-deoxy-D-manno-octulosonic-acid transferase: K6V30_02670.
